Pathway: Pinene, camphor and geraniol degradation - Superficieibacter sp. HKU1
KEGG pathway supe00907
Organism: Superficieibacter sp. HKU1 (Prokaryotes > Bacteria > Enterobacteria > Superficieibacter)
Projected from a reference pathway through KEGG orthologs, so not all of it need apply to this organism.
Class: Metabolism > Metabolism of terpenoids and polyketides

## Reactions
  Geraniol => Geranial. Geraniol + NADP+ <=> Geranial + NADPH + H+ (R03581, EC 1.1.1.183). Catalysed by alcohol/geraniol dehydrogenase (NADP+): P0H77_03225.
  7-Methyl-3-oxo-6-octenoyl-CoA => 5-Methylhex-4-enoyl-CoA. 7-Methyl-3-oxo-6-octenoyl-CoA + CoA <=> 5-Methylhex-4-enoyl-CoA + Acetyl-CoA (R08091, EC 2.3.1.16). Catalysed by acetyl-CoA acyltransferase: fadI (P0H77_15170), fadA (P0H77_21685).
  (2E)-5-Methylhexa-2,4-dienoyl-CoA => 3-Hydroxy-5-methylhex-4-enoyl-CoA. (2E)-5-Methylhexa-2,4-dienoyl-CoA + H2O <=> 3-Hydroxy-5-methylhex-4-enoyl-CoA (R08093, EC 4.2.1.17). Catalysed by 3-hydroxyacyl-CoA dehydrogenase / enoyl-CoA hydratase / 3-hydroxybutyryl-CoA epimerase: fadJ (P0H77_15165); 3-hydroxyacyl-CoA dehydrogenase / enoyl-CoA hydratase / 3-hydroxybutyryl-CoA epimerase / enoyl-CoA isomerase: fadB (P0H77_21680).
  3-Hydroxy-5-methylhex-4-enoyl-CoA => 5-Methyl-3-oxo-4-hexenoyl-CoA. 3-Hydroxy-5-methylhex-4-enoyl-CoA + NAD+ <=> 5-Methyl-3-oxo-4-hexenoyl-CoA + NADH + H+ (R08094, EC 1.1.1.35). Catalysed by 3-hydroxyacyl-CoA dehydrogenase / enoyl-CoA hydratase / 3-hydroxybutyryl-CoA epimerase: fadJ; 3-hydroxyacyl-CoA dehydrogenase / enoyl-CoA hydratase / 3-hydroxybutyryl-CoA epimerase / enoyl-CoA isomerase: fadB.
  5-Methyl-3-oxo-4-hexenoyl-CoA => 3-Methylcrotonyl-CoA. 5-Methyl-3-oxo-4-hexenoyl-CoA + CoA <=> 3-Methylcrotonyl-CoA + Acetyl-CoA (R08095, EC 2.3.1.16). Catalysed by acetyl-CoA acyltransferase: fadI, fadA.
  cis-2-Methyl-5-isopropylhexa-2,5-dienoyl-CoA => 3-Hydroxy-2,6-dimethyl-5-methylene-heptanoyl-CoA. cis-2-Methyl-5-isopropylhexa-2,5-dienoyl-CoA + H2O <=> 3-Hydroxy-2,6-dimethyl-5-methylene-heptanoyl-CoA (R06411, EC 4.2.1.17). Catalysed by 3-hydroxyacyl-CoA dehydrogenase / enoyl-CoA hydratase / 3-hydroxybutyryl-CoA epimerase: fadJ; 3-hydroxyacyl-CoA dehydrogenase / enoyl-CoA hydratase / 3-hydroxybutyryl-CoA epimerase / enoyl-CoA isomerase: fadB.
  trans-2-Methyl-5-isopropylhexa-2,5-dienoyl-CoA => 3-Hydroxy-2,6-dimethyl-5-methylene-heptanoyl-CoA. trans-2-Methyl-5-isopropylhexa-2,5-dienoyl-CoA + H2O <=> 3-Hydroxy-2,6-dimethyl-5-methylene-heptanoyl-CoA (R06412, EC 4.2.1.17). Catalysed by 3-hydroxyacyl-CoA dehydrogenase / enoyl-CoA hydratase / 3-hydroxybutyryl-CoA epimerase: fadJ; 3-hydroxyacyl-CoA dehydrogenase / enoyl-CoA hydratase / 3-hydroxybutyryl-CoA epimerase / enoyl-CoA isomerase: fadB.
  Nerol => cis-Citral. Nerol + NADP+ <=> cis-Citral + NADPH + H+ (R08083, EC 1.1.1.183). Catalysed by alcohol/geraniol dehydrogenase (NADP+): P0H77_03225.
